# LOC104812311 targets

Organism: Tarenaya hassleriana
Source: PlantRegMap
Method: promoter motif matches that lie in conserved elements or pass the FunTFBS conservation filter

Targets with a functional binding site (FunTFBS) (100):
LOC104809380, LOC104813740, LOC104819798, LOC104821464, LOC104805432, LOC104805445, LOC104806538, LOC104803554, LOC104806356, LOC104826272, LOC104818901, LOC104819116, LOC104817927, LOC104807598, LOC104802733, LOC104807552, LOC104809354, LOC104816679, LOC104811617, LOC104818407, LOC104815563, LOC104812716, LOC104819402, LOC104813428, LOC104816308,
LOC104818046, LOC104819072, LOC104820750, LOC104818327, LOC104816330, LOC104815470, LOC104810502, LOC104824873, LOC104803260, LOC104825508, LOC104812890, LOC104799220, LOC104822647, LOC104827082, LOC104811529, LOC104807957, LOC104803575, LOC104818916, LOC104804820, LOC104818040, LOC104809754, LOC104812569, LOC104817525, LOC104818902, LOC104807190,
LOC104811601, LOC104799298, LOC104827068, LOC104818976, LOC104803767, LOC104814375, LOC104806874, LOC104818222, LOC104798540, LOC104812671, LOC104804516, LOC104813330, LOC104819013, LOC104798351, LOC104810354, LOC104802232, LOC104812529, LOC104823316, LOC104807165, LOC104819254, LOC104814376, LOC104814317, LOC104816662, LOC104807036, LOC104815637,
LOC104808841, LOC104814912, LOC104815484, LOC104804176, LOC104801163, LOC104810025, LOC104821595, LOC104825174, LOC104801137, LOC104798378, LOC104805781, LOC104807230, LOC104818917, LOC104808842, LOC104807701, LOC104806694, LOC104798539, LOC104818328, LOC104820533, LOC104824308, LOC104804819, LOC104820990, LOC104822354, LOC104822641, LOC104799402

Targets with a motif in a conserved element (218):
LOC104826920, LOC104826752, LOC104816256, LOC104807589, LOC104819916, LOC104810967, LOC104806912, LOC104798840, LOC104807611, LOC104801106, LOC104804338, LOC104814339, LOC104808533, LOC104808605, LOC104819409, LOC104807649, LOC104805247, LOC104810740, LOC104805984, LOC104815080, LOC104818798, LOC104807546, LOC104816649, LOC104818670, LOC104810185,
LOC104810071, TRNAL-CAG, LOC104826675, LOC104821858, LOC104804271, LOC104824736, LOC104821922, LOC104819535, LOC104816196, LOC104805291, LOC104826101, LOC104817476, LOC104827346, LOC104800206, LOC104804161, LOC104826975, LOC104814527, LOC104799365, LOC104824877, LOC104823046, LOC104814835, LOC104817427, LOC104817154, LOC104822144, LOC104818675,
LOC104816296, LOC104817330, LOC104817813, LOC104826302, LOC104807223, LOC104813596, LOC104815644, LOC104820176, LOC104824739, LOC104813128, LOC104812588, LOC104805124, LOC104805513, LOC104807487, LOC104819310, LOC104813991, LOC104807275, LOC104802935, LOC104827002, LOC104825571, LOC104816264, LOC104819441, LOC104824465, LOC104800264, LOC104812966,
LOC104807796, LOC104825471, LOC104801199, LOC104813138, LOC104812598, LOC104814493, LOC104817823, LOC104803125, LOC104819475, LOC104813751, LOC104824037, LOC104826976, LOC104807878, LOC104822466, LOC104807078, LOC104799022, LOC104814332, LOC104810279, LOC104804286, LOC104827252, LOC104817326, LOC104809834, LOC104820561, LOC104821314, LOC104813686,
LOC104815290, LOC104806306, LOC104823040, LOC104801596, LOC104818715, LOC104802115, TRNAW-CCA, LOC104801337, LOC104804992, LOC104813990, LOC104813102, LOC104802566, LOC104817444, LOC104827133, LOC104817894, LOC104799530, LOC104819805, LOC104812906, LOC104812845, LOC104817557, LOC104818867, LOC104825108, LOC104826936, LOC104808350, LOC104806507,
LOC104802933, LOC104819683, LOC104805958, LOC104819800, LOC104802193, LOC104821025, LOC104821210, LOC104812407, LOC104802182, LOC104821250, LOC104799785, LOC104819513, LOC104812311, LOC104820672, LOC104826988, LOC104816651, LOC104821801, LOC104807951, LOC104819268, LOC104827131, LOC104817024, LOC104799489, LOC104821626, LOC104800369, LOC104813483,
LOC104820340, LOC104808834, LOC104808699, LOC104801263, TRNAP-UGG, LOC104802131, LOC104813126, LOC104813204, LOC104800137, LOC104807571, LOC104804009, LOC104812481, LOC104824462, LOC104821447, LOC104822753, LOC104823009, LOC104804373, LOC104802610, LOC104814486, LOC104810061, LOC104825007, LOC104811733, LOC104812842, LOC104800217, LOC104826161,
TRNAV-AAC, LOC104817968, LOC104814341, LOC104799192, LOC104803633, LOC104809829, LOC104818866, LOC104824376, LOC104801393, LOC104808152, LOC104810181, LOC104812818, LOC104823241, LOC104811393, LOC104806234, LOC104826751, LOC104806552, LOC104813699, LOC104811738, LOC104805530, LOC104819350, LOC104807040, LOC104819849, LOC104799575, LOC104827070,
LOC104819636, LOC104799702, LOC104806576, LOC104824461, LOC104810326, LOC104811863, LOC104812353, LOC104801198, LOC104825172, LOC104806390, LOC104815712, LOC104818971, LOC104809362, LOC104811693, LOC104802129, LOC104820941, LOC104799328, LOC104802833

Product: BES1/BZR1 homolog protein 4
